One subsystem of Gut microbiome atlas model msp_1238, a genome-scale metabolic model of unclassified Oscillibacter (metagenomic species pangenome msp_1238): 14 reactions.
The model file names no subsystems; reactions are grouped by the subsystem or pathway that their identifiers have in BiGG, VMH, KEGG or MetaCyc, so a group may be only a fragment of its pathway.

- H2O + L-Arginine -> NH3 + Citrulline in the cytosol. L-Arginine iminohydrolase (EC 3.5.3.6), no gene assigned.
- L-Arginine + H+ -> CO2 + Agmatine in the cytosol. L-Arginine carboxy-lyase (EC 4.1.1.19), no gene assigned.
- H2O + Agmatine -> NH3 + N-Carbamoylputrescine in the cytosol. Agmatine iminohydrolase (EC 3.5.3.12), no gene assigned.
- H2O + 2 H+ + N-Carbamoylputrescine -> CO2 + NH3 + Putrescine in the cytosol. N-Carbamoylputrescine amidohydrolase (EC 3.5.1.53), no gene assigned.
- Acetyl-CoA + Putrescine -> CoA + H+ + N-Acetylputrescine in the cytosol. Acetyl-CoA:alkane-alpha,omega-diamine N-acetyltransferase (EC 2.3.1.57), no gene assigned.
- 2-Oxoglutarate + Putrescine <-> L-Glutamate + 4-Aminobutanal in the cytosol. putrescine:2-oxoglutarate aminotransferase (EC 2.6.1.29, 2.6.1.82), no gene assigned.
- ATP + L-Glutamate + H+ <-> ADP + L-Glutamyl 5-phosphate in the cytosol. ATP:L-glutamate 5-phosphotransferase (EC 2.7.2.11), no gene assigned.
- 2-Oxoglutarate + N-Acetylornithine <-> L-Glutamate + 2-Acetamido-5-oxopentanoate in the cytosol. N2-Acetyl-L-ornithine:2-oxoglutarate aminotransferase (EC 2.6.1.11), no gene assigned.
- NADP + Phosphate + 2-Acetamido-5-oxopentanoate <-> NADPH + n-acetylglutamyl-phosphate in the cytosol. N-Acetyl-L-glutamate-5-semialdehyde:NADP+ 5-oxidoreductase (EC 1.2.1.38), no gene assigned.
- H2O + NAD + 4-Aminobutanal -> NADH + 2 H+ + GABA in the cytosol. 4-aminobutanal:NAD+ 1-oxidoreductase (EC 1.2.1.19, 1.2.1.3), no gene assigned.
- Ornithine + Carbamoylphosphate -> Phosphate + 2 H+ + Citrulline in the cytosol. Carbamoyl-phosphate:L-ornithine carbamoyltransferase (EC 2.1.3.3), no gene assigned.
- H2O + Creatinine -> Creatine in the cytosol. Creatinine amidohydrolase (EC 3.5.2.10), no gene assigned.
- H2O + 4-Guanidinobutanamide -> NH3 + 4-Guanidinobutanoate in the cytosol. 4-Guanidinobutanamide amidohydrolase (EC 3.5.1.4), no gene assigned.
- Carbamoylphosphate + N-Acetylornithine -> Phosphate + 2 H+ + N-Acetyl-L-citrulline in the cytosol. carbamoyl-phosphate:N2-acetyl-L-ornithine carbamoyltransferase (EC 2.1.3.9), no gene assigned.

Subsystem: Arginine and proline metabolism